Pathway: Amino sugar and nucleotide sugar metabolism - Clostridium baratii
KEGG pathway cbv00520
Organism: Clostridium baratii (Prokaryotes > Bacteria > Clostridia > Clostridium)
The steps and any description are KEGG's general ones. This genome's genes are matched to them by orthology.
Class: Metabolism > Glycan biosynthesis and metabolism

## UDP-MurNAc biosynthesis, Fru-6P => UDP-MurNAc (module M00995, complete in this genome)
1. D-Fructose 6-phosphate => D-Glucosamine 6-phosphate. L-Glutamine + D-Fructose 6-phosphate <=> L-Glutamate + D-Glucosamine 6-phosphate (R00768, EC 2.6.1.16). Catalysed by glutamine---fructose-6-phosphate transaminase (isomerizing): glmS (U729_1441).
2. D-Glucosamine 6-phosphate <=> alpha-D-Glucosamine 1-phosphate. alpha-D-Glucosamine 1-phosphate <=> D-Glucosamine 6-phosphate (R02060, EC 5.4.2.10). Catalysed by phosphoglucosamine mutase: glmM (U729_1412).
3. alpha-D-Glucosamine 1-phosphate => N-Acetyl-alpha-D-glucosamine 1-phosphate. Acetyl-CoA + alpha-D-Glucosamine 1-phosphate <=> CoA + N-Acetyl-alpha-D-glucosamine 1-phosphate (R05332, EC 2.3.1.157). Catalysed by bifunctional UDP-N-acetylglucosamine pyrophosphorylase / glucosamine-1-phosphate N-acetyltransferase: glmU (U729_1257).
4. N-Acetyl-alpha-D-glucosamine 1-phosphate => UDP-N-acetyl-alpha-D-glucosamine. UTP + N-Acetyl-alpha-D-glucosamine 1-phosphate <=> Diphosphate + UDP-N-acetyl-alpha-D-glucosamine (R00416, EC 2.7.7.23). Catalysed by bifunctional UDP-N-acetylglucosamine pyrophosphorylase / glucosamine-1-phosphate N-acetyltransferase: glmU.
5. UDP-N-acetyl-alpha-D-glucosamine => UDP-N-acetyl-3-(1-carboxyvinyl)-D-glucosamine. Phosphoenolpyruvate + UDP-N-acetyl-alpha-D-glucosamine <=> UDP-N-acetyl-3-(1-carboxyvinyl)-D-glucosamine + Orthophosphate (R00660, EC 2.5.1.7). Catalysed by UDP-N-acetylglucosamine 1-carboxyvinyltransferase: murA (U729_1034), murA (U729_1632).
6. UDP-N-acetyl-3-(1-carboxyvinyl)-D-glucosamine => UDP-N-acetylmuramate. UDP-N-acetylmuramate + NAD+ <=> UDP-N-acetyl-3-(1-carboxyvinyl)-D-glucosamine + NADH + H+ (R03191, EC 1.3.1.98). Catalysed by UDP-N-acetylmuramate dehydrogenase: murB (U729_770). Alternatively: UDP-N-acetylmuramate + NADP+ <=> UDP-N-acetyl-3-(1-carboxyvinyl)-D-glucosamine + NADPH + H+ (R03192, EC 1.3.1.98). Catalysed by UDP-N-acetylmuramate dehydrogenase: murB.

## UDP-Glc biosynthesis, Glc => UDP-Glc (module M00549, complete in this genome)
1. alpha-D-Glucose => alpha-D-Glucose 6-phosphate. ATP + alpha-D-Glucose <=> ADP + alpha-D-Glucose 6-phosphate (R01786, EC 2.7.1.2). Catalysed by glucokinase: U729_705, U729_848.
2. alpha-D-Glucose 6-phosphate <=> D-Glucose 1-phosphate. D-Glucose 1-phosphate <=> alpha-D-Glucose 6-phosphate (R00959, EC 5.4.2.2). Catalysed by phosphoglucomutase: pgcA (U729_2882).
3. D-Glucose 1-phosphate <=> UDP-glucose. UTP + D-Glucose 1-phosphate <=> Diphosphate + UDP-glucose (R00289, EC 2.7.7.9). Catalysed by UTP--glucose-1-phosphate uridylyltransferase: galU (U729_496), galU (U729_518).

## UDP-Gal biosynthesis, Gal => UDP-Gal (module M00554, complete in this genome)
1. alpha-D-Galactose => alpha-D-Galactose 1-phosphate. ATP + alpha-D-Galactose <=> ADP + alpha-D-Galactose 1-phosphate (R01092, EC 2.7.1.6). Catalysed by galactokinase: galK (U729_459).
2. alpha-D-Galactose 1-phosphate <=> UDP-alpha-D-galactose. UDP-glucose + alpha-D-Galactose 1-phosphate <=> D-Glucose 1-phosphate + UDP-alpha-D-galactose (R00955, EC 2.7.7.12). Catalysed by UDPglucose--hexose-1-phosphate uridylyltransferase: galT (U729_461).

## GDP-Man biosynthesis, Fru-6P => GDP-Man (module M01000, partly present)
1. D-Fructose 6-phosphate <=> D-Mannose 6-phosphate. D-Mannose 6-phosphate <=> D-Fructose 6-phosphate (R00772, EC 5.3.1.8). Catalysed by mannose-6-phosphate isomerase: manA (U729_2020).
2. D-Mannose 6-phosphate <=> D-Mannose 1-phosphate. Reaction R01818. No gene is listed for this step.
3. D-Mannose 1-phosphate <=> GDP-mannose. GTP + D-Mannose 1-phosphate <=> Diphosphate + GDP-mannose (R00885, EC 2.7.7.13). Catalysed by mannose-1-phosphate guanylyltransferase: U729_1457.

## Further reactions
* UDP-glucose => UDP-glucuronate. UDP-glucose + H2O + 2 NAD+ <=> UDP-glucuronate + 2 NADH + 2 H+ (R00286, EC 1.1.1.22). Catalysed by UDPglucose 6-dehydrogenase: ywqF (U729_535).
* UDP-glucose <=> UDP-alpha-D-galactose (R00291, EC 5.1.3.2). Catalysed by UDP-glucose 4-epimerase: galE (U729_460), galE (U729_795).
* D-Glucosamine 6-phosphate => D-Fructose 6-phosphate. D-Glucosamine 6-phosphate + H2O <=> D-Fructose 6-phosphate + Ammonia (R00765, EC 3.5.99.6). Catalysed by glucosamine-6-phosphate deaminase: nagB (U729_1319).
* UDP-N-acetyl-alpha-D-glucosamine <=> UDP-N-acetyl-D-mannosamine (R00420, EC 5.1.3.14). Catalysed by UDP-N-acetylglucosamine 2-epimerase (non-hydrolysing): U729_554.
* Chitin => N-Acetyl-D-glucosamine. Chitin + H2O <=> N-Acetyl-D-glucosamine + Chitin (R01206, EC 3.2.1.14). Catalysed by chitinase: U729_1881, U729_2428, U729_637.
* N-Acetyl-D-mannosamine 6-phosphate <=> N-Acetyl-D-glucosamine 6-phosphate. N-Acetyl-D-glucosamine 6-phosphate <=> N-Acetyl-D-mannosamine 6-phosphate (R02087, EC 5.1.3.9). Catalysed by N-acylglucosamine-6-phosphate 2-epimerase: U729_2261.
* N-Acetyl-D-glucosamine 6-phosphate => D-Glucosamine 6-phosphate. N-Acetyl-D-glucosamine 6-phosphate + H2O <=> D-Glucosamine 6-phosphate + Acetate (R02059, EC 3.5.1.25). Catalysed by N-acetylglucosamine-6-phosphate deacetylase: nagA (U729_1653).
* N-Acetyl-D-glucosamine => N-Acetyl-D-glucosamine 6-phosphate. Protein N(pi)-phospho-L-histidine + N-Acetyl-D-glucosamine <=> Protein histidine + N-Acetyl-D-glucosamine 6-phosphate (R05199, EC 2.7.1.193). Catalysed by sugar PTS system EIIA component: crr (U729_906); N-acetylglucosamine PTS system EIICBA or EIICB component: nagE (U729_905).
* Chitin => Chitobiose. Chitin + H2O <=> Chitobiose + Chitin (R02334, EC 3.2.1.14). Catalysed by chitinase: U729_1881, U729_2428, U729_637.
* Chitobiose => N-Acetyl-D-glucosamine. Chitobiose + H2O <=> 2 N-Acetyl-D-glucosamine (R00022, EC 3.2.1.52). Catalysed by beta-N-acetylhexosaminidase: U729_2362.
* N-Acetylmuramic acid 6-phosphate <=> N-Acetyl-D-glucosamine 6-phosphate. (R)-Lactate + N-Acetyl-D-glucosamine 6-phosphate <=> N-Acetylmuramic acid 6-phosphate + H2O (R08555, EC 4.2.1.126). Catalysed by N-acetylmuramic acid 6-phosphate etherase: murQ (U729_653).
* N-Acetylmuramate => N-Acetylmuramic acid 6-phosphate. N-Acetylmuramate + Protein N(pi)-phospho-L-histidine <=> N-Acetylmuramic acid 6-phosphate + Protein histidine (R08559, EC 2.7.1.192). Catalysed by sugar PTS system EIIA component: crr.
* alpha-D-Glucose 6-phosphate <=> beta-D-Fructose 6-phosphate (R02740, EC 5.3.1.9). Catalysed by glucose-6-phosphate isomerase: pgi (U729_1496).
* alpha-D-Glucose 6-phosphate <=> D-Fructose 6-phosphate (R13199, EC 5.3.1.9). Catalysed by glucose-6-phosphate isomerase: pgi.
* D-Glucose 1-phosphate <=> ADP-glucose. ATP + D-Glucose 1-phosphate <=> Diphosphate + ADP-glucose (R00948, EC 2.7.7.27). Catalysed by glucose-1-phosphate adenylyltransferase: glgC (U729_887), glgD (U729_894), glgC (U729_895).
* D-Mannose => D-Mannose 6-phosphate. Protein N(pi)-phospho-L-histidine + D-Mannose <=> Protein histidine + D-Mannose 6-phosphate (R02630, EC 2.7.1.191). Catalysed by mannose PTS system EIIA component: U729_1429, U729_2503, U729_972; mannose PTS system EIIAB component: U729_1024, U729_2506; mannose PTS system EIIC component: U729_1023, U729_1427, U729_2504; mannose PTS system EIID component: U729_1022, U729_1428, U729_2505.
* D-Fructose => D-Fructose 6-phosphate. ATP + D-Fructose <=> ADP + D-Fructose 6-phosphate (R00760, EC 2.7.1.4). Catalysed by fructokinase: U729_2058, U729_2344.
* D-Glucose => alpha-D-Glucose 6-phosphate. Protein N(pi)-phospho-L-histidine + D-Glucose <=> Protein histidine + alpha-D-Glucose 6-phosphate (R02738, EC 2.7.1.199). Catalysed by sugar PTS system EIIA component: crr; glucose PTS system EIICBA or EIICB component: ptsG (U729_2000).
* N-Acetyl-D-galactosamine => N-Acetyl-D-galactosamine 6-phosphate. N-Acetyl-D-galactosamine + Protein N(pi)-phospho-L-histidine <=> N-Acetyl-D-galactosamine 6-phosphate + Protein histidine (R08366, EC 2.7.1.-). Catalysed by N-acetylgalactosamine PTS system EIIA component: U729_2954; N-acetylgalactosamine PTS system EIIB component: U729_2957; N-acetylgalactosamine PTS system EIIC component: U729_2956; N-acetylgalactosamine PTS system EIID component: U729_2955.
* D-Galactosamine => D-Galactosamine 6-phosphate. D-Galactosamine + Protein N(pi)-phospho-L-histidine <=> D-Galactosamine 6-phosphate + Protein histidine (R08367, EC 2.7.1.-). Catalysed by N-acetylgalactosamine PTS system EIIA component: U729_2954.

## Compounds on the reference map, across all species
UDP-glucose; D-Glucose; UDP-N-acetyl-alpha-D-glucosamine; UDP-alpha-D-galactose; D-Fructose 6-phosphate; D-Fructose; GDP-mannose; D-Glucose 1-phosphate; N-Acetyl-D-glucosamine; D-Mannose; UDP-glucuronate; D-Xylose; UDP-D-xylose; D-Glucuronate; UDP-N-acetyl-D-galactosamine; D-Arabinose; L-Arabinose; alpha-D-Glucose; D-Mannose 6-phosphate; GDP-L-fucose; D-Glucosamine; D-Galacturonate; D-Glucosamine 6-phosphate; N-Acetyl-D-glucosamine 6-phosphate; GDP-glucose; alpha-D-Galactose 1-phosphate; Chitin; ADP-glucose; CDP-glucose; UDP-D-galacturonate; D-Mannose 1-phosphate; N-Acetyl-D-mannosamine; alpha-D-Glucose 6-phosphate; Pectin; Chitosan; dTDP-glucose; UDP-L-arabinose; GDP-D-mannuronate; alpha-D-Galactose; L-Fucose; UDP-N-acetylmuramate; N-Acetyl-D-galactosamine; UDP-N-acetyl-D-mannosamine; UDP-apiose; Chitobiose; D-Galactosamine; GDP-L-galactose; 1,4-beta-D-Xylan; Arabinan; N-Acetylmuramate; L-Fucose 1-phosphate; UDP-alpha-D-galactofuranose; alpha-D-Xylose 1-phosphate; beta-L-Arabinose 1-phosphate; 1-Phospho-alpha-D-galacturonate; N-Acetyl-D-mannosamine 6-phosphate; N-Acetyl-alpha-D-glucosamine 1-phosphate; UDP-N-acetyl-3-(1-carboxyvinyl)-D-glucosamine; D-Glucuronate 1-phosphate; D-Glucosaminide; alpha-D-Glucosamine 1-phosphate; N-Acetyl-D-galactosamine 6-phosphate; D-Galactosamine 6-phosphate; UDP-6-sulfoquinovose; GDP-L-gulose; alpha-D-Arabinopyranose 1-phosphate; N-Acetylmuramic acid 6-phosphate; GDP-D-arabinopyranose; N-Acetyl-alpha-D-galactosamine 1-phosphate; UDP-L-arabinofuranose; 1,6-Anhydro-N-acetyl-beta-muramate; N-Acetylmuramic acid alpha-1-phosphate; alpha-D-Galactosamine 1-phosphate

## Modules complete in this genome
* UDP-Glc biosynthesis, Glc => UDP-Glc (M00549)
* UDP-Gal biosynthesis, Gal => UDP-Gal (M00554)
* UDP-GlcNAc biosynthesis, prokaryotes, Fru-6P => UDP-GlcNAc (M00909)
* UDP-MurNAc biosynthesis, Fru-6P => UDP-MurNAc (M00995)

## Related pathways
* Glycolysis / Gluconeogenesis; Pentose and glucuronate interconversions; Fructose and mannose metabolism; Galactose metabolism; Ascorbate and aldarate metabolism; Starch and sucrose metabolism; Streptomycin biosynthesis; Biosynthesis of various nucleotide sugars; Peptidoglycan biosynthesis
